# FGL2
Organism: Callithrix jacchus

Receptors in cell-cell communication lists:
FCGR2A: listed by ConnectomeDB2025; inferred from the human pair; PMID 38902261